One carbon pool by folate - Niabella yanshanensis
KEGG pathway nyn00670
Organism: Niabella yanshanensis (Prokaryotes > Bacteria > Bacteroidota > Niabella)
Projected from a reference pathway through KEGG orthologs, so not all of it need apply to this organism.
Class: Metabolism > Metabolism of cofactors and vitamins

C1-unit interconversion, prokaryotes (module M00140, partly present)
Step 1: Tetrahydrofolate <=> 5,10-Methylenetetrahydrofolate. 5,10-Methylenetetrahydrofolate + Glycine + H2O <=> Tetrahydrofolate + L-Serine (R00945, EC 2.1.2.1). Catalysed by glycine hydroxymethyltransferase: glyA (U0035_04780).
Step 2: 5,10-Methylenetetrahydrofolate <=> 5,10-Methenyltetrahydrofolate. 5,10-Methylenetetrahydrofolate + NADP+ <=> 5,10-Methenyltetrahydrofolate + NADPH (R01220, EC 1.5.1.5). Catalysed by methylenetetrahydrofolate dehydrogenase (NADP+) / methenyltetrahydrofolate cyclohydrolase: folD (U0035_16385).
Step 3: 5,10-Methenyltetrahydrofolate <=> 10-Formyltetrahydrofolate. 5,10-Methenyltetrahydrofolate + H2O <=> 10-Formyltetrahydrofolate + H+ (R01655, EC 3.5.4.9). Catalysed by methylenetetrahydrofolate dehydrogenase (NADP+) / methenyltetrahydrofolate cyclohydrolase: folD.
Step 4: 10-Formyltetrahydrofolate <=> Tetrahydrofolate. Reaction R00943. No gene is listed for this step.

Further reactions
  5-Methyltetrahydrofolate <=> Tetrahydrofolate. 5-Methyltetrahydrofolate + L-Homocysteine <=> Tetrahydrofolate + L-Methionine (R00946, EC 2.1.1.13). Catalysed by 5-methyltetrahydrofolate--homocysteine methyltransferase: metH (U0035_10850).
  Tetrahydrofolate <=> 5,10-Methylenetetrahydrofolate. [Protein]-S8-aminomethyldihydrolipoyllysine + Tetrahydrofolate <=> Dihydrolipoylprotein + 5,10-Methylenetetrahydrofolate + Ammonia (R04125, EC 2.1.2.10). Catalysed by glycine cleavage system T protein (aminomethyltransferase): gcvT (U0035_13650).
  5,10-Methylenetetrahydrofolate <=> Dihydrofolate. dUMP + 5,10-Methylenetetrahydrofolate <=> Dihydrofolate + dTMP (R02101, EC 2.1.1.45). Catalysed by thymidylate synthase: U0035_06850.
  Dihydrofolate <=> Tetrahydrofolate. Tetrahydrofolate + NAD+ <=> Dihydrofolate + NADH + H+ (R00936, EC 1.5.1.3). Catalysed by dihydrofolate reductase: U0035_06845.
  Dihydrofolate <=> Tetrahydrofolate. Tetrahydrofolate + NADP+ <=> Dihydrofolate + NADPH + H+ (R00939, EC 1.5.1.3). Catalysed by dihydrofolate reductase: U0035_06845.
  5,10-Methylenetetrahydrofolate => 5-Methyltetrahydrofolate. 5-Methyltetrahydrofolate + NAD+ <=> 5,10-Methylenetetrahydrofolate + NADH + H+ (R07168, EC 1.5.1.54). Catalysed by methylenetetrahydrofolate reductase (NADH): metF (U0035_14830).
  5,10-Methenyltetrahydrofolate => Folinic acid. Folinic acid <=> 5,10-Methenyltetrahydrofolate + H2O (R02300, EC 2.1.2.10). Catalysed by glycine cleavage system T protein (aminomethyltransferase): gcvT.
  Folinic acid => 5,10-Methenyltetrahydrofolate. ATP + Folinic acid + H+ <=> ADP + Orthophosphate + 5,10-Methenyltetrahydrofolate (R02301, EC 6.3.3.2). Catalysed by 5-formyltetrahydrofolate cyclo-ligase: U0035_04600.
  5,10-Methenyltetrahydrofolate => Tetrahydrofolate. 5'-Phosphoribosylglycinamide + 5,10-Methenyltetrahydrofolate + H2O <=> 5'-Phosphoribosyl-N-formylglycinamide + Tetrahydrofolate (R04326, EC 2.1.2.2). Catalysed by phosphoribosylglycinamide formyltransferase 1: U0035_12860.
  10-Formyltetrahydrofolate => Tetrahydrofolate. 10-Formyltetrahydrofolate + H2O <=> Formate + Tetrahydrofolate (R00944, EC 3.5.1.10). Catalysed by formyltetrahydrofolate deformylase: purU (U0035_05280).
  10-Formyltetrahydrofolate => Tetrahydrofolate. L-Methionyl-tRNA + 10-Formyltetrahydrofolate <=> Tetrahydrofolate + N-Formylmethionyl-tRNA (R03940, EC 2.1.2.9). Catalysed by methionyl-tRNA formyltransferase: fmt (U0035_00720).
  10-Formyltetrahydrofolate <=> Tetrahydrofolate. 10-Formyltetrahydrofolate + 5'-Phosphoribosylglycinamide <=> Tetrahydrofolate + 5'-Phosphoribosyl-N-formylglycinamide (R04325, EC 2.1.2.2). Catalysed by phosphoribosylglycinamide formyltransferase 1: U0035_12860.
  10-Formyltetrahydrofolate <=> Tetrahydrofolate. 10-Formyltetrahydrofolate + 1-(5'-Phosphoribosyl)-5-amino-4-imidazolecarboxamide <=> Tetrahydrofolate + 1-(5'-Phosphoribosyl)-5-formamido-4-imidazolecarboxamide (R04560, EC 2.1.2.3). Catalysed by phosphoribosylaminoimidazolecarboxamide formyltransferase / IMP cyclohydrolase: purH (U0035_10795).
  Folate => Tetrahydrofolate. Tetrahydrofolate + 2 NAD+ <=> Folate + 2 NADH + 2 H+ (R00937, EC 1.5.1.3). Catalysed by dihydrofolate reductase: U0035_06845.
  Folate => Tetrahydrofolate. Tetrahydrofolate + 2 NADP+ <=> Folate + 2 NADPH + 2 H+ (R00940, EC 1.5.1.3). Catalysed by dihydrofolate reductase: U0035_06845.
  Folate <=> Dihydrofolate. Dihydrofolate + NAD+ <=> Folate + NADH + H+ (R02235, EC 1.5.1.3). Catalysed by dihydrofolate reductase: U0035_06845.
  Folate <=> Dihydrofolate. Dihydrofolate + NADP+ <=> Folate + NADPH + H+ (R02236, EC 1.5.1.3). Catalysed by dihydrofolate reductase: U0035_06845.

Modules complete in this genome
  Tetrahydrofolate biosynthesis, GTP => THF (M00126)
  Methionine degradation (M00035)
  Glycine cleavage system (M00621)
